One subsystem of Path2Models BMID000000141866, a genome-scale metabolic model of Pyrobaculum sp. 1860: 33 reactions and 40 genes.
The model assigns no subsystems; reactions are grouped by the KEGG pathway of their KEGG reaction, so a group may be only a fragment of its pathway. Arrows are two-way because the pipeline did not curate directions.

- D-fructofuranose 1,6-bisphosphate(4-) <-> D-glyceraldehyde 3-phosphate + glycerone phosphate in the intracellular. D-fructose-1,6-bisphosphate D-glyceraldehyde-3-phosphate-lyase (glycerone-phosphate-forming) (EC 4.1.2.13), encoded by fbp. KEGG R01068, R01070.
- glycerone phosphate <-> D-glyceraldehyde 3-phosphate in the intracellular. D-glyceraldehyde-3-phosphate aldose-ketose-isomerase (EC 5.3.1.1), encoded by tpiA. KEGG R01015.
- H(+) + NADH(2-) + 3-phosphonato-D-glyceroyl phosphate(4-) <-> D-glyceraldehyde 3-phosphate + NAD(+) + phosphate in the intracellular. D-glyceraldehyde-3-phosphate:NAD+ oxidoreductase (phosphorylating) (EC 1.2.1.12, 1.2.1.13, 1.2.1.59), encoded by P186_RS00335. KEGG R01061.
- H(+) + 3-phosphonato-D-glyceroyl phosphate(4-) + NADPH <-> NADP(+) + D-glyceraldehyde 3-phosphate + phosphate in the intracellular. D-glyceraldehyde-3-phosphate:NADP+ oxidoreductase (phosphorylating) (EC 1.2.1.13, 1.2.1.59), encoded by P186_RS00335. KEGG R01063.
- 2 H(+) + 3-phospho-D-glycerate + 2 reduced ferredoxin <-> 2 oxidized ferredoxin + H2O + D-glyceraldehyde 3-phosphate in the intracellular. D-glyceraldehyde-3-phosphate:ferredoxin oxidoreductase (EC 1.2.7.5, 1.2.7.6), encoded by P186_RS11455 or P186_RS02810 or P186_RS09975. KEGG R07159.
- H2O + NADP(+) + D-glyceraldehyde 3-phosphate <-> 2 H(+) + 3-phospho-D-glycerate + NADPH in the intracellular. D-glyceraldehyde 3-phosphate:NADP+ oxidoreductase (EC 1.2.1.9), encoded by P186_RS02810 or P186_RS09975 or P186_RS11455. KEGG R01058.
- 3-phospho-D-glycerate <-> 2-phospho-D-glycerate in the intracellular. 2-Phospho-D-glycerate 2,3-phosphomutase (EC 5.4.2.1, 5.4.2.4), encoded by P186_RS02700. KEGG R01518.
- H2O + phosphoenolpyruvate <-> 2-phospho-D-glycerate in the intracellular. 2-phospho-D-glycerate hydro-lyase (phosphoenolpyruvate-forming) (EC 4.2.1.11), encoded by eno. KEGG R00658.
- 3-phosphonato-D-glyceroyl phosphate(4-) + ADP <-> 3-phospho-D-glycerate + ATP in the intracellular. ATP:3-phospho-D-glycerate 1-phosphotransferase (EC 2.7.2.3), encoded by P186_RS00340. KEGG R01512.
- H(+) + CO(2) + reduced ferredoxin + acetyl-CoA(4-) <-> CoA + oxidized ferredoxin + pyruvate in the intracellular. pyruvate:ferredoxin 2-oxidoreductase (CoA-acetylating) (EC 1.2.7.-, 1.2.7.1), encoded by P186_RS06150 or P186_RS06155 or P186_RS06160 or porB or P186_RS09935 or P186_RS09940 or P186_RS09945 or P186_RS11470 or P186_RS11475 or P186_RS11480 or porB or P186_RS08655 or P186_RS08665 or lpdA. KEGG R01196.
- H(+) + H(+) + pyruvate + Thiamine diphosphate <-> CO(2) + 2-Hydroxyethyl-ThPP in the intracellular. pyruvate:thiamin diphosphate acetaldehydetransferase (decarboxylating) (EC 1.2.4.1, 2.2.1.6, 4.1.1.1), encoded by P186_RS08655 or ilvB or P186_RS06085 or P186_RS09865 or P186_RS08665 or lpdA or P186_RS06150 or P186_RS06155 or P186_RS06160 or porB or P186_RS09935 or P186_RS09940 or P186_RS09945 or P186_RS11470 or P186_RS11475 or P186_RS11480 or porB. KEGG R00014.
- H(+) + [Dihydrolipoyllysine-residue acetyltransferase] S-acetyldihydrolipoyllysine + Thiamine diphosphate <-> 2-Hydroxyethyl-ThPP + Enzyme N6-(lipoyl)lysine in the intracellular. R03270 (EC 1.2.4.1), encoded by P186_RS08655 or P186_RS08665 or lpdA or P186_RS06150 or P186_RS06155 or P186_RS06160 or porB or P186_RS09935 or P186_RS09940 or P186_RS09945 or P186_RS11470 or P186_RS11475 or P186_RS11480 or porB. KEGG R03270.
- H(+) + NADH(2-) + Enzyme N6-(lipoyl)lysine <-> dihydrolipoylprotein + NAD(+) in the intracellular. enzyme N6-(dihydrolipoyl)lysine:NAD+ oxidoreductase (EC 1.8.1.4), encoded by lpdA or P186_RS11165 or P186_RS11170 or P186_RS13370 or P186_RS13375 or P186_RS08655 or P186_RS08665 or P186_RS06150 or P186_RS06155 or P186_RS06160 or porB or P186_RS09935 or P186_RS09940 or P186_RS09945 or P186_RS11470 or P186_RS11475 or P186_RS11480 or porB. KEGG R07618.
- dihydrolipoylprotein + acetyl-CoA(4-) <-> CoA + [Dihydrolipoyllysine-residue acetyltransferase] S-acetyldihydrolipoyllysine in the intracellular. acetyl-CoA:enzyme N6-(dihydrolipoyl)lysine S-acetyltransferase (EC 2.3.1.12), encoded by P186_RS08665 or P186_RS08655 or lpdA or P186_RS06150 or P186_RS06155 or P186_RS06160 or porB or P186_RS09935 or P186_RS09940 or P186_RS09945 or P186_RS11470 or P186_RS11475 or P186_RS11480 or porB. KEGG R02569.
- CO(2) + ADP + phosphoenolpyruvate <-> ATP + oxaloacetate in the intracellular. ATP:oxaloacetate carboxy-lyase (transphosphorylating;phosphoenolpyruvate-forming) (EC 4.1.1.49), encoded by ppcA or ppcA. KEGG R00341.
- H(+) + oxaloacetate + GTP <-> CO(2) + GDP(2-) + phosphoenolpyruvate in the intracellular. GTP:oxaloacetate carboxy-lyase (adding GTP;phosphoenolpyruvate-forming) (EC 4.1.1.32), encoded by ppcA or ppcA. KEGG R00431.
- H(+) + CO(2) + phosphoenolpyruvate + IDP <-> ITP(3-) + oxaloacetate in the intracellular. ITP:oxaloacetate carboxy-lyase (adding ITP; phosphoenolpyruvate-forming) (EC 4.1.1.32, 4.1.1.49), encoded by ppcA or ppcA. KEGG R00726.
- pyruvate + ATP <-> H(+) + ADP + phosphoenolpyruvate in the intracellular. ATP:pyruvate 2-O-phosphotransferase (EC 2.7.1.40), encoded by pyk or P186_RS13385 or ppsA or P186_RS08875 or P186_RS08880. KEGG R00200.
- H2O + D-fructofuranose 1,6-bisphosphate(4-) <-> beta-D-fructofuranose 6-phosphate(2-) + phosphate in the intracellular. D-Fructose-1,6-bisphosphate 1-phosphohydrolase (EC 3.1.3.11), encoded by fbp. KEGG R00762, R04780.
- beta-D-fructofuranose 6-phosphate(2-) <-> alpha-D-glucose 6-phosphate(2-) in the intracellular. alpha-D-Glucose 6-phosphate ketol-isomerase (EC 5.3.1.9), encoded by P186_RS13475. KEGG R02740.
- alpha-D-glucose 6-phosphate(2-) <-> beta-D-glucose 6-phosphate(2-) in the intracellular. alpha-D-Glucose 6-phosphate ketol-isomerase (EC 5.1.3.15, 5.3.1.9), encoded by P186_RS13475. KEGG R02739.
- beta-D-fructofuranose 6-phosphate(2-) <-> beta-D-glucose 6-phosphate(2-) in the intracellular. D-glucose-6-phosphate aldose-ketose-isomerase (EC 5.3.1.9), encoded by P186_RS13475. KEGG R00771, R03321.
- H(+) + beta-D-glucose 6-phosphate(2-) + ADP <-> beta-D-glucose + ATP in the intracellular. ATP:beta-D-glucose 6-phosphotransferase (EC 2.7.1.1, 2.7.1.2), encoded by P186_RS02850. KEGG R01600.
- beta-D-glucose + an oligophosphate <-> an oligophosphate + beta-D-glucose 6-phosphate(2-) in the intracellular. Polyphosphate:D-glucose 6-phosphotransferase (EC 2.7.1.63), encoded by P186_RS02850. KEGG R02187.
- an oligophosphate + alpha-D-glucose <-> an oligophosphate + alpha-D-glucose 6-phosphate(2-) in the intracellular. Polyphosphate:D-glucose 6-phosphotransferase (EC 2.7.1.63), encoded by P186_RS02850. KEGG R02189.
- H(+) + alpha-D-glucose 6-phosphate(2-) + ADP <-> ATP + alpha-D-glucose in the intracellular. ATP:alpha-D-glucose 6-phosphotransferase (EC 2.7.1.1, 2.7.1.2), encoded by P186_RS02850. KEGG R01786.
- H2O + alpha-D-glucose 6-phosphate(2-) <-> phosphate + alpha-D-glucose in the intracellular. alpha-D-Glucose 6-phosphate phosphohydrolase (EC 3.1.3.9), encoded by P186_RS02850. KEGG R01788.
- H(+) + AMP + alpha-D-glucose 6-phosphate(2-) <-> ADP + alpha-D-glucose in the intracellular. ADP:D-glucose 6-phosphotransferase (EC 2.7.1.147), encoded by P186_RS02850. KEGG R09085.
- H(+) + AMP + beta-D-glucose 6-phosphate(2-) <-> beta-D-glucose + ADP in the intracellular. ADP:D-glucose 6-phosphotransferase (EC 2.7.1.147), encoded by P186_RS02850. KEGG R09086.
- H(+) + D-fructofuranose 1,6-bisphosphate(4-) + ADP <-> ATP + beta-D-fructofuranose 6-phosphate(2-) in the intracellular. ATP:D-fructose-6-phosphate 1-phosphotransferase (EC 2.7.1.11), encoded by fbp. KEGG R00756, R04779.
- H(+) + AMP + D-fructofuranose 1,6-bisphosphate(4-) <-> ADP + beta-D-fructofuranose 6-phosphate(2-) in the intracellular. ADP:D-fructose-6-phosphate 1-phosphotransferase (EC 2.7.1.146), encoded by fbp. KEGG R05805, R09084.
- diphosphate(3-) + AMP + acetyl-CoA(4-) <-> CoA + acetate + ATP in the intracellular. Acetate:CoA ligase (AMP-forming) (EC 6.2.1.1), encoded by P186_RS05210 or acs or P186_RS07790. KEGG R00235.
- CoA + acetate + ATP <-> acetyl-CoA(4-) + ADP + phosphate in the intracellular. Acetate:CoA ligase (ADP-forming) (EC 6.2.1.13), encoded by P186_RS05210 or acs or P186_RS07790. KEGG R00229.

Subsystem: Glycolysis / Gluconeogenesis